Clusters of the STRING functional association network
Organism: Streptomyces platensis

Mixed, incl. Trypsin-co-occurring domain 1, and vWA-MoxR associated protein, C-terminal domain: yvdP_1, OSY46847.1, OSY46848.1, OSY46849.1, OSY46850.1
One-carbon metabolic process, and Glycine, serine and threonine metabolism: hom, thrC_1, thrB, glyA_1, ltaE_1, patB, mlr_1, folD_1, OSY46661.1, metE, ahcY_1, metK, OSY45695.1, metB_2, tdcB_1, metB_3, mmuM, serA_1, mlr_2, serC, cbs, dpaL, purU, thrC_2, metH, serB, metF, gcvP, folD_2, tdcB_2, ahcY_2, gcvT_2, gcvH, glyA2, sdaA, sbnA_6, glyA_2
Mixed, incl. Pyridoxal-phosphate dependent enzyme, and Methionine metabolic process: hom, thrC_1, thrB, glyA_1, patB, metE, ahcY_1, metK, OSY45695.1, metB_2, tdcB_1, metB_3, mmuM, serA_1, serC, cbs, dpaL, thrC_2, metH, serB, metF, tdcB_2, ahcY_2, sdaA, sbnA_6
Mixed, incl. Response to tellurium ion, and Mitochondrial biogenesis AIM24: OSY48047.1, OSY48057.1, ubiB, OSY47517.1, yceD_2, OSY47519.1, OSY47520.1, OSY47712.1, OSY47713.1, OSY47714.1, OSY47715.1, OSY47716.1, OSY47717.1, OSY46788.1, lppS_3, OSY46592.1, OSY46593.1, yceD_3, OSY45830.1, yceC_1, ywtF_2, OSY44719.1, blaI_2, yceD_4, OSY44722.1, OSY44723.1, OSY44724.1, OSY44440.1, bbsF_2, lppS_6, OSY44416.1, OSY43390.1, OSY43391.1, yceD_5, yceD_6, OSY43394.1, OSY43395.1, yceD_7, OSY43397.1, OSY43399.1, OSY42238.1, kstR2_9, OSY41357.1, OSY41358.1, OSY41359.1, yceD_8, OSY40214.1, OSY38021.1, OSY38023.1, yceC_2, rebM_10, yceD_9, yceC_3, yceD_10, alx, yceD_11
Mixed, incl. Response to tellurium ion, and Mitochondrial biogenesis AIM24: ubiB, OSY47517.1, yceD_2, OSY47519.1, OSY47520.1, OSY47712.1, OSY47713.1, OSY47714.1, OSY47715.1, OSY47716.1, OSY47717.1, OSY46788.1, yceD_3, OSY45830.1, yceC_1, ywtF_2, OSY44719.1, blaI_2, yceD_4, OSY44722.1, OSY44723.1, OSY44724.1, OSY44440.1, bbsF_2, lppS_6, OSY44416.1, OSY43390.1, OSY43391.1, yceD_5, yceD_6, OSY43394.1, OSY43395.1, yceD_7, OSY43397.1, OSY43399.1, OSY42238.1, kstR2_9, OSY41357.1, OSY41358.1, OSY41359.1, yceD_8, OSY40214.1, OSY38021.1, OSY38023.1, yceC_2, rebM_10, yceD_9, yceC_3, yceD_10, alx, yceD_11
Mixed, incl. Response to tellurium ion, and Mitochondrial biogenesis AIM24: ubiB, OSY47517.1, yceD_2, OSY47519.1, OSY47520.1, OSY47712.1, OSY47713.1, OSY47714.1, OSY47715.1, OSY47716.1, OSY47717.1, OSY46788.1, yceD_3, yceC_1, OSY43390.1, OSY43391.1, yceD_5, yceD_6, OSY43394.1, OSY43395.1, yceD_7, OSY43397.1, OSY43399.1, OSY41357.1, OSY41358.1, OSY41359.1, yceD_8, OSY40214.1, OSY38021.1, OSY38023.1, yceC_2, rebM_10, yceD_9, yceC_3, yceD_10, alx, yceD_11
Response to tellurium ion, and Mitochondrial biogenesis AIM24: ubiB, OSY47517.1, yceD_2, OSY47519.1, OSY47520.1, OSY46788.1, yceD_3, yceC_1, OSY43390.1, OSY43391.1, yceD_5, yceD_6, OSY43394.1, OSY43395.1, yceD_7, OSY43397.1, OSY43399.1, yceD_8, OSY40214.1, yceD_9, yceC_3, yceD_10, alx, yceD_11
Threonine metabolic process, and L-serine biosynthetic process: hom, thrC_1, thrB, glyA_1, OSY45695.1, tdcB_1, serA_1, serC, dpaL, thrC_2, serB, tdcB_2, sdaA
Response to tellurium ion, and Peroxiredoxin, AhpC-type: OSY46788.1, yceD_3, yceC_1, OSY43390.1, OSY43391.1, yceD_5, yceD_6, OSY43394.1, OSY43395.1, yceD_7, OSY43397.1, OSY43399.1, yceD_8, OSY40214.1, yceD_9, yceC_3, yceD_10, alx, yceD_11
Response to tellurium ion, and C-C_Bond_Lyase of the TIM-Barrel fold: OSY46788.1, yceC_1, yceD_7, OSY43397.1, OSY43399.1, yceD_9, yceC_3, yceD_10, alx, yceD_11
TerD domain, and C-C_Bond_Lyase of the TIM-Barrel fold: yceC_1, yceD_7, OSY43397.1, OSY43399.1, yceD_11
L-serine biosynthetic process, and L-threonine ammonia-lyase activity: glyA_1, OSY45695.1, tdcB_1, serA_1, serC, serB, tdcB_2, sdaA
TerD domain, and Peroxiredoxin, AhpC-type: OSY43390.1, OSY43391.1, yceD_5, yceD_6, OSY43394.1, OSY43395.1
Mitochondrial biogenesis AIM24, and Lipopolysaccharide biosynthesis: ubiB, OSY47517.1, yceD_2, OSY47519.1, OSY47520.1
Mitochondrial biogenesis AIM24, and MTH1187/YkoF-like: OSY47712.1, OSY47713.1, OSY47714.1, OSY47715.1, OSY47716.1, OSY47717.1
Mixed, incl. Acyl-CoA desaturase, and Protein of unknown function DUF5994: OSY45830.1, ywtF_2, OSY44719.1, blaI_2, yceD_4, OSY44722.1, OSY44723.1, OSY44724.1, OSY44440.1, bbsF_2, lppS_6, OSY42238.1, kstR2_9
Mixed, incl. Acyl-CoA desaturase, and Protein of unknown function DUF5994: blaI_2, yceD_4, OSY44722.1, OSY44723.1, OSY44724.1
Mixed, incl. Acyl-CoA desaturase, and Tetracyclin repressor-like MT0489/Rv0472c, C-terminal domain: OSY44440.1, bbsF_2, lppS_6, OSY42238.1, kstR2_9
Mixed, incl. Dipeptidyl-peptidase activity, and Bacterial Ig domain, transpeptidase-associated: OSY48047.1, OSY48057.1, lppS_3, OSY46592.1, OSY46593.1
Mixed, incl. Beta-lactamase, and Beta-lactamase, class-A: inhA_2, OSY47988.1, ydaF_2, OSY47990.1, OSY47991.1, subB_1, OSY47993.1, ykfA, OSY47995.1, dapE_1, dppA_1, OSY47998.1, OSY47999.1, OSY48003.1, OSY48004.1, mshD_2, dppA_2, OSY47617.1, OSY46995.1, OSY46996.1, OSY46997.1, OSY46998.1, ampH_1, OSY46814.1, penP, OSY46516.1, blaB, estB_1, OSY46480.1, ycnE, OSY46482.1, OSY46483.1, OSY46484.1, OSY44772.1, OSY44773.1, OSY43836.1, OSY40002.1, estB_4, OSY37782.1, OSY37783.1
Mixed, incl. Beta-lactamase, and Beta-lactamase, class-A: inhA_2, dppA_2, OSY47617.1, OSY46995.1, OSY46996.1, OSY46997.1, OSY46998.1, ampH_1, OSY46814.1, penP, OSY46516.1, blaB, estB_1, OSY46480.1, ycnE, OSY46482.1, OSY46483.1, OSY46484.1, OSY44772.1, OSY44773.1, OSY43836.1, OSY40002.1, estB_4, OSY37782.1, OSY37783.1
Mixed, incl. Beta-lactamase, and Beta-lactamase, class-A: inhA_2, dppA_2, OSY47617.1, OSY46995.1, OSY46996.1, OSY46997.1, OSY46998.1, ampH_1, OSY46814.1, penP, OSY46516.1, blaB, estB_1, OSY44772.1, OSY44773.1, OSY43836.1, OSY40002.1, estB_4, OSY37782.1, OSY37783.1
Beta-lactamase, and Beta-lactamase, class-A: inhA_2, dppA_2, OSY47617.1, OSY46814.1, penP, OSY46516.1, blaB, estB_1, OSY43836.1, OSY40002.1, estB_4, OSY37782.1, OSY37783.1
Beta-lactamase: inhA_2, OSY47617.1, estB_1, OSY43836.1, OSY37782.1, OSY37783.1
Beta-lactamase, class-A, and D-aminopeptidase: dppA_2, OSY46814.1, penP, OSY46516.1, blaB
Mixed, incl. Antibiotic resistance: OSY46995.1, OSY46996.1, OSY46997.1, OSY46998.1, ampH_1
Mixed, incl. Antibiotic biosynthesis monooxygenase, and Beta-lactamase: OSY46480.1, ycnE, OSY46482.1, OSY46483.1, OSY46484.1
Threonine biosynthesis, and Threonine synthase-like: hom, thrC_1, thrB, dpaL, thrC_2
Mostly uncharacterized, incl. D-aminopeptidase, and Carbon fixation pathways in prokaryotes: OSY47988.1, ydaF_2, OSY47990.1, OSY47991.1, subB_1, OSY47993.1, ykfA, OSY47995.1, dapE_1, dppA_1, OSY47998.1, OSY47999.1, OSY48003.1, OSY48004.1, mshD_2
Mixed, incl. D-aminopeptidase, and Carbon fixation pathways in prokaryotes: OSY47993.1, ykfA, OSY47995.1, dapE_1, dppA_1, OSY47998.1, OSY47999.1, OSY48003.1, OSY48004.1, mshD_2
Mixed, incl. D-aminopeptidase, and Carbon fixation pathways in prokaryotes: OSY47993.1, ykfA, OSY47995.1, dapE_1, dppA_1
Mixed, incl. Thiazole synthase activity, and 4Fe-4S single cluster domain: OSY47988.1, ydaF_2, OSY47990.1, OSY47991.1, subB_1
Mixed, incl. Transmembrane secretion effector, and Extracellular vesicle: OSY48242.1, OSY48365.1, OSY48366.1, OSY48367.1, ptpA_1, OSY48369.1, entS_1, OSY47330.1, cypM_1, eis_1, eis_2, eis_3, entS_2, OSY44374.1, cypM_2, OSY44390.1, yddE_1, OSY43799.1, OSY43012.1, OSY43013.1, yusO_7, OSY43015.1, pbuG_2, OSY43017.1, OSY43019.1, OSY41907.1, ydaF_7, OSY38058.1, dtd, OSY35779.1
Mixed, incl. Transmembrane secretion effector, and Extracellular vesicle: OSY48242.1, OSY48365.1, OSY48366.1, OSY48367.1, ptpA_1, OSY48369.1, entS_1, OSY47330.1, cypM_1, eis_1, eis_2, eis_3, entS_2, OSY44374.1, OSY43799.1, OSY41907.1, ydaF_7, OSY38058.1, dtd, OSY35779.1
Transmembrane secretion effector, and N-acetyltransferase Eis: OSY48242.1, entS_1, OSY47330.1, cypM_1, eis_1, eis_3, OSY43799.1, OSY41907.1, ydaF_7, OSY38058.1, OSY35779.1
N-acetyltransferase Eis, and Transmembrane secretion effector: entS_1, eis_1, eis_3, OSY43799.1, OSY38058.1
Mixed, incl. Radical SAM, alpha/beta horseshoe, and Peptidase S9, prolyl oligopeptidase, catalytic domain: OSY48365.1, OSY48366.1, OSY48367.1, ptpA_1, OSY48369.1
Mixed, incl. RNA ligase activity, and Azaguanine-like transporters: OSY43012.1, OSY43013.1, yusO_7, OSY43015.1, pbuG_2, OSY43017.1
Mostly uncharacterized, incl. Penicillin/GL-7-ACA/AHL acylase, and POT family: OSY46300.1, OSY46301.1, OSY46302.1, OSY46303.1, acpP_2, crtF_2, OSY46306.1, cmk_1, dtpT_1, acyII, OSY42620.1, OSY42621.1, mscL, OSY36209.1, OSY36210.1, nhaP, quiP
Mixed, incl. Choline metabolic process, and Purine nucleobase transport: OSY46300.1, OSY46301.1, OSY46302.1, OSY46303.1, acpP_2, crtF_2, OSY46306.1, cmk_1
